Protein translocation > chloroplast > outer envelope TOC translocation system > receptor GTPase (Toc33/Toc34)
Lolium perenne, MapMan bin assignment (PLAZA 5.0)

Identifier: 23.1.2.3
Parent bin: Protein translocation > chloroplast > outer envelope TOC translocation system

Genes assigned to this bin (1):
- V3.Lp_chr4_0G23620
